Butanoate metabolism - Chlorocebus sabaeus (green monkey)
KEGG pathway csab00650
Organism: Chlorocebus sabaeus (green monkey) (Eukaryotes > Animals > Mammals > Primates)
The steps and any description are KEGG's general ones. This genome's genes are matched to them by orthology.
Class: Metabolism > Carbohydrate metabolism

## GABA (gamma-Aminobutyrate) shunt (module M00027, complete in this genome)
1. L-Glutamate => 4-Aminobutanoate. L-Glutamate <=> 4-Aminobutanoate + CO2 (R00261, EC 4.1.1.15). Catalysed by glutamate decarboxylase: GAD2 (103238027), GAD1 (103217294).
2. 4-Aminobutanoate <=> Succinate semialdehyde. 4-Aminobutanoate + 2-Oxoglutarate <=> Succinate semialdehyde + L-Glutamate (R01648, EC 2.6.1.19). Catalysed by 4-aminobutyrate aminotransferase / (S)-3-amino-2-methylpropionate transaminase: ABAT (103227954).
3. Succinate semialdehyde => Succinate. Succinate semialdehyde + NAD+ + H2O <=> Succinate + NADH + H+ (R00713, EC 1.2.1.24). Catalysed by succinate-semialdehyde dehydrogenase: ALDH5A1 (103222054).

## Ketone body biosynthesis, acetyl-CoA => acetoacetate/3-hydroxybutyrate/acetone (module M00088, partly present)
1. Acetyl-CoA <=> Acetoacetyl-CoA. 2 Acetyl-CoA <=> CoA + Acetoacetyl-CoA (R00238, EC 2.3.1.9). Catalysed by acetyl-CoA C-acetyltransferase: ACAT1 (103248398), ACAT2 (103240824).
2. Acetoacetyl-CoA + Acetyl-CoA => (S)-3-Hydroxy-3-methylglutaryl-CoA. (S)-3-Hydroxy-3-methylglutaryl-CoA + CoA <=> Acetyl-CoA + H2O + Acetoacetyl-CoA (R01978, EC 2.3.3.10). Catalysed by hydroxymethylglutaryl-CoA synthase: HMGCS2 (103224093), HMGCS1 (103215216).
3. (S)-3-Hydroxy-3-methylglutaryl-CoA => Acetoacetate + Acetyl-CoA. (S)-3-Hydroxy-3-methylglutaryl-CoA <=> Acetyl-CoA + Acetoacetate (R01360, EC 4.1.3.4). Catalysed by hydroxymethylglutaryl-CoA lyase: HMGCL (103225387), HMGCLL1 (103243989).
4. Acetoacetate <=> (R)-3-Hydroxybutanoate. (R)-3-Hydroxybutanoate + NAD+ <=> Acetoacetate + NADH + H+ (R01361, EC 1.1.1.30). Catalysed by 3-hydroxybutyrate dehydrogenase: BDH1 (103241969).
5. From the product of step 3: Acetoacetate => Acetone. Reaction R01366. No gene is listed for this step.

## Further reactions
Acetoacetate <=> Acetoacetyl-CoA. Succinyl-CoA + Acetoacetate <=> Succinate + Acetoacetyl-CoA (R00410, EC 2.8.3.5). Catalysed by 3-oxoacid CoA-transferase: OXCT1 (103215192), 103225047, OXCT2 (103225058).
Acetoacetate => Acetoacetyl-CoA. ATP + Acetoacetate + CoA <=> AMP + Diphosphate + Acetoacetyl-CoA (R01357, EC 6.2.1.16). Catalysed by acetoacetyl-CoA synthetase: AACS (103239357).
Butanoyl-CoA => Crotonoyl-CoA. Butanoyl-CoA + FAD <=> FADH2 + Crotonoyl-CoA (R01175, EC 1.3.8.1). Catalysed by butyryl-CoA dehydrogenase: ACADS (103239266).
Butanoic acid => Butanoyl-CoA. ATP + Butanoic acid + CoA <=> AMP + Diphosphate + Butanoyl-CoA (R01176, EC 6.2.1.2). Catalysed by medium-chain acyl-CoA synthetase: ACSM5 (103229269), ACSM2B (103229287), ACSM3 (103229351), ACSM4 (103218505), ACSM6 (103231985); medium-chain acyl-CoA ligase / lipoate-activating enzyme: ACSM1 (103229298).
Crotonoyl-CoA <=> (S)-3-Hydroxybutanoyl-CoA. (S)-3-Hydroxybutanoyl-CoA <=> Crotonoyl-CoA + H2O (R03026, EC 4.2.1.17). Catalysed by enoyl-CoA hydratase: ECHS1 (103245970); enoyl-CoA hydratase / 3-hydroxyacyl-CoA dehydrogenase / 3,2-trans-enoyl-CoA isomerase: EHHADH (103221115); enoyl-CoA hydratase / long-chain 3-hydroxyacyl-CoA dehydrogenase: HADHA (103220642).
(S)-3-Hydroxybutanoyl-CoA <=> Acetoacetyl-CoA. (S)-3-Hydroxybutanoyl-CoA + NAD+ <=> Acetoacetyl-CoA + NADH + H+ (R01975, EC 1.1.1.35). Catalysed by 3-hydroxyacyl-CoA dehydrogenase: HADH (103236085); enoyl-CoA hydratase / 3-hydroxyacyl-CoA dehydrogenase / 3,2-trans-enoyl-CoA isomerase: EHHADH.
2-Oxoglutarate => 2-Hydroxyglutarate. 2-Hydroxyglutarate + FAD <=> 2-Oxoglutarate + FADH2 (R03534, EC 1.1.99.2). Catalysed by 2-hydroxyglutarate dehydrogenase: L2HGDH (103228958).

## Modules complete in this genome
GABA (gamma-Aminobutyrate) shunt (M00027)
